# Arachidonic acid metabolism - Oreochromis niloticus (Nile tilapia)
KEGG pathway onl00590
Organism: Oreochromis niloticus (Nile tilapia) (Eukaryotes > Animals > Fishes > other Teleostei)
Derived from the reference map by orthology, which does not show that the pathway is active here.
Class: Metabolism > Lipid metabolism

Reactions:
  Phosphatidylcholine <=> Arachidonate. Phosphatidylcholine + H2O <=> 1-Acyl-sn-glycero-3-phosphocholine + Arachidonate (R01317, EC 3.1.1.4). Catalysed by secretory phospholipase A2: proca1 (100693941), pla2g12b (100706532), pla2g10 (100698203), pla2g1b (100708891), pla2g12a (100703555), 100702365, pla2g3 (102082601), 102080676, 100705146; phospholipase B1, membrane-associated: 102081816, plb1 (100692607), si:dkey-177p2.18 (102081001); cytosolic phospholipase A2: pla2g4ab (100694325), 102081065, 100690648; calcium-independent phospholipase A2: pla2g6 (100690511); HRAS-like suppressor 3: 100702261, 100692627, 100709402, 100712009.
  Arachidonate => Prostaglandin G2. Arachidonate + 2 Oxygen <=> Prostaglandin G2 (R01590, EC 1.14.99.1). Catalysed by prostaglandin-endoperoxide synthase 1: ptgs1 (100699955), 100704809; prostaglandin-endoperoxide synthase 2: ptgs2b (100698573).
  Prostaglandin G2 => Prostaglandin H2. Prostaglandin H2 + Acceptor + H2O <=> Prostaglandin G2 + Reduced acceptor (R00073, EC 1.14.99.1). Catalysed by prostaglandin-endoperoxide synthase 1: ptgs1, 100704809; prostaglandin-endoperoxide synthase 2: ptgs2b.
  Prostaglandin F2alpha => 15-Keto-prostaglandin F2alpha. Prostaglandin F2alpha + NAD+ <=> 15-Keto-prostaglandin F2alpha + NADH + H+ (R02683, EC 1.1.1.141). Catalysed by 15-hydroxyprostaglandin dehydrogenase (NAD): 100691660, 100691927, hpgd (100710885).
  Prostaglandin H2 <=> Prostaglandin E2 (R02265, EC 5.3.99.3). Catalysed by microsomal prostaglandin-E synthase 2: ptgesl (100693432); microsomal prostaglandin-E synthase 1: ptges (100692995); cytosolic prostaglandin-E synthase: ptges3a (100704884), 100706085.
  Prostaglandin E2 => (5Z,13E)-11alpha-Hydroxy-9,15-dioxoprost-5,13-dienoate. Prostaglandin E2 + NAD+ <=> (5Z,13E)-11alpha-Hydroxy-9,15-dioxoprost-5,13-dienoate + NADH + H+ (R02580, EC 1.1.1.141). Catalysed by 15-hydroxyprostaglandin dehydrogenase (NAD): 100691660, 100691927, hpgd.
  (5Z,13E)-11alpha-Hydroxy-9,15-dioxoprost-5,13-dienoate => (5Z)-11alpha-Hydroxy-9,15-dioxoprostanoate. (5Z)-11alpha-Hydroxy-9,15-dioxoprostanoate + NAD+ <=> (5Z,13E)-11alpha-Hydroxy-9,15-dioxoprost-5,13-dienoate + NADH + H+ (R04556, EC 1.3.1.48). Catalysed by prostaglandin reductase 3: zadh2 (100695385); prostaglandin reductase 1: 100691099, 100702902, 100692265, 100699897, 109197783, 109197784, 100691639; prostaglandin reductase 2: ptgr2 (100701902).
  (5Z,13E)-11alpha-Hydroxy-9,15-dioxoprost-5,13-dienoate => (5Z)-11alpha-Hydroxy-9,15-dioxoprostanoate. (5Z)-11alpha-Hydroxy-9,15-dioxoprostanoate + NADP+ <=> (5Z,13E)-11alpha-Hydroxy-9,15-dioxoprost-5,13-dienoate + NADPH + H+ (R04557, EC 1.3.1.48). Catalysed by prostaglandin reductase 3: zadh2; prostaglandin reductase 1: 100691099, 100702902, 100692265, 100699897, 109197783, 109197784, 100691639; prostaglandin reductase 2: ptgr2.
  Prostaglandin E2 => Prostaglandin F2alpha. Prostaglandin F2alpha + NADP+ <=> Prostaglandin E2 + NADPH + H+ (R02581, EC 1.1.1.184, 1.1.1.189). Catalysed by carbonyl reductase 1: 100534432, 100694734, 100694465, 100694993.
  Prostaglandin H2 <=> Prostaglandin D2 (R02266, EC 5.3.99.2). Catalysed by prostaglandin-H2 D-isomerase: ptgdsl1 (100710144), 100710404, 100712094, ptgdsl2 (100712323), 109198956, ptgdsa (100690012).
  Prostaglandin H2 <=> Prostaglandin I2 (R02267, EC 5.3.99.4). Catalysed by prostacyclin synthase: 100693506, ptgis (100703351).
  Prostaglandin H2 <=> Thromboxane A2 (R02268, EC 5.3.99.5). Catalysed by thromboxane-A synthase: 100695569, 100695304, 102078896.
  Prostaglandin H2 => Prostaglandin F2alpha. Thioredoxin + Prostaglandin H2 <=> Thioredoxin disulfide + Prostaglandin F2alpha (R09506, EC 1.11.1.20). Catalysed by prostamide/prostaglandin F2alpha synthase: prxl2b (100710550).
  Arachidonate => 15(S)-HPETE. Arachidonate + Oxygen <=> 15(S)-HPETE (R01593, EC 1.13.11.33). Catalysed by arachidonate 15-lipoxygenase (second type) / 8-lipoxygenase (S-type): 100712588, 112841657.
  15(S)-HPETE => (15S)-15-Hydroxy-5,8,11-cis-13-trans-eicosatetraenoate. 2 Glutathione + 15(S)-HPETE <=> Glutathione disulfide + (15S)-15-Hydroxy-5,8,11-cis-13-trans-eicosatetraenoate + H2O (R07035, EC 1.11.1.12). Catalysed by phospholipid-hydroperoxide glutathione peroxidase: 100711165, gpx4a (100696691).
  15(S)-HPETE <=> 15H-11,12-EETA (R07042, EC 1.14.14.1). Catalysed by cytochrome P450 family 2 subfamily J: 100699361, 100700165, 100700441, 100700439, 109194408, 100701255, 100701799, 109196840, 100699634, 100699898, 100700978, 109196838.
  15H-11,12-EETA => 11,12,15-THETA. 15H-11,12-EETA + H2O <=> 11,12,15-THETA (R07044, EC 1.14.14.1). Catalysed by cytochrome P450 family 2 subfamily J: 100699361, 100700165, 100700441, 100700439, 109194408, 100701255, 100701799, 109196840, 100699634, 100699898, 100700978, 109196838.
  15(S)-HPETE <=> 11H-14,15-EETA (R07043, EC 1.14.14.1). Catalysed by cytochrome P450 family 2 subfamily J: 100699361, 100700165, 100700441, 100700439, 109194408, 100701255, 100701799, 109196840, 100699634, 100699898, 100700978, 109196838.
  11H-14,15-EETA => 11,14,15-THETA. 11H-14,15-EETA + H2O <=> 11,14,15-THETA (R07045, EC 1.14.14.1). Catalysed by cytochrome P450 family 2 subfamily J: 100699361, 100700165, 100700441, 100700439, 109194408, 100701255, 100701799, 109196840, 100699634, 100699898, 100700978, 109196838.
  Arachidonate => 5(S)-HPETE. Arachidonate + Oxygen <=> 5(S)-HPETE (R01595, EC 1.13.11.34). Catalysed by arachidonate 5-lipoxygenase: alox5a (100693453).
  5(S)-HPETE => Leukotriene A4. 5(S)-HPETE <=> Leukotriene A4 + H2O (R03058, EC 1.13.11.34). Catalysed by arachidonate 5-lipoxygenase: alox5a.
  Leukotriene A4 => Leukotriene B4. Leukotriene A4 + H2O <=> Leukotriene B4 (R03057, EC 3.3.2.6). Catalysed by leukotriene-A4 hydrolase: 100705920, 109194261.
  Leukotriene B4 => 12-Keto-leukotriene B4. Leukotriene B4 + NAD+ <=> 12-Keto-leukotriene B4 + H+ + NADH (R03863, EC 1.3.1.48). Catalysed by prostaglandin reductase 3: zadh2; prostaglandin reductase 1: 100691099, 100702902, 100692265, 100699897, 109197783, 109197784, 100691639; prostaglandin reductase 2: ptgr2.
  Leukotriene B4 => 12-Keto-leukotriene B4. Leukotriene B4 + NADP+ <=> 12-Keto-leukotriene B4 + H+ + NADPH (R03864, EC 1.3.1.48). Catalysed by prostaglandin reductase 3: zadh2; prostaglandin reductase 1: 100691099, 100702902, 100692265, 100699897, 109197783, 109197784, 100691639; prostaglandin reductase 2: ptgr2.
  Leukotriene A4 => Leukotriene C4. Leukotriene A4 + Glutathione <=> Leukotriene C4 (R03059, EC 4.4.1.20). Catalysed by leukotriene-C4 synthase: ltc4s (100701372).
  Leukotriene C4 => Leukotriene D4. Leukotriene C4 + H2O <=> Leukotriene D4 + L-Glutamate (R09875, EC 3.4.19.14). Catalysed by gamma-glutamyltranspeptidase / glutathione hydrolase / leukotriene-C4 hydrolase: 106097761, 109204494, 100703885, 102081842, ggt5b (100703292), ggt1b (100703561), 100699923, 100703613, ggt1 (100699656), 100710495, 100694003.
  5(S)-HPETE => 5(S)-HETE. 2 Glutathione + 5(S)-HPETE <=> Glutathione disulfide + 5(S)-HETE + H2O (R07034, EC 1.11.1.12). Catalysed by phospholipid-hydroperoxide glutathione peroxidase: 100711165, gpx4a.
  Arachidonate => 12(S)-HPETE. Arachidonate + Oxygen <=> 12(S)-HPETE (R01596, EC 1.13.11.31). Catalysed by arachidonate 12-lipoxygenase: alox12 (100698983).
  12(S)-HPETE <=> Hepoxilin A3 (R07039, EC 5.4.4.7). Catalysed by hydroperoxy icosatetraenoate dehydratase/isomerase: zgc:152891 (100702747), 100701198, 100691581, 100706043, 100694795, 109194246, 100689972, 109194292, 100706304.
  12(S)-HPETE <=> Hepoxilin B3 (R07040, EC 5.4.4.7). Catalysed by hydroperoxy icosatetraenoate dehydratase/isomerase: zgc:152891, 100701198, 100691581, 100706043, 100694795, 109194246, 100689972, 109194292, 100706304.
  12(S)-HPETE => 12(S)-HETE. 2 Glutathione + 12(S)-HPETE <=> Glutathione disulfide + 12(S)-HETE + H2O (R13043, EC 1.11.1.12). Catalysed by phospholipid-hydroperoxide glutathione peroxidase: 100711165, gpx4a.
  12(S)-HPETE => 12-OxoETE. 12(S)-HPETE <=> 12-OxoETE + H2O (R13045, EC 4.2.1.152). Catalysed by hydroperoxy icosatetraenoate dehydratase/isomerase: zgc:152891, 100701198, 100691581, 100706043, 100694795, 109194246, 100689972, 109194292, 100706304.
  12(R)-HPETE => 12-OxoETE. 12(R)-HPETE <=> 12-OxoETE + H2O (R13044, EC 4.2.1.152). Catalysed by hydroperoxy icosatetraenoate dehydratase/isomerase: zgc:152891, 100701198, 100691581, 100706043, 100694795, 109194246, 100689972, 109194292, 100706304.
  Arachidonate => 20-HETE. Arachidonate + [Reduced NADPH---hemoprotein reductase] + Oxygen <=> 20-HETE + [Oxidized NADPH---hemoprotein reductase] + H2O (R07041, EC 1.14.14.80). Catalysed by long-chain fatty acid omega-monooxygenase: cyp2u1 (100694260).
  Arachidonate => 19(S)-HETE. Arachidonate + [Reduced NADPH---hemoprotein reductase] + Oxygen <=> 19(S)-HETE + [Oxidized NADPH---hemoprotein reductase] + H2O (R07046, EC 1.14.14.1, 1.14.14.80). Catalysed by cytochrome P450 family 2 subfamily J: 100699361, 100700165, 100700441, 100700439, 109194408, 100701255, 100701799, 109196840, 100699634, 100699898, 100700978, 109196838; long-chain fatty acid omega-monooxygenase: cyp2u1.
  Arachidonate => 14,15-EET. Arachidonate + Oxygen + NADPH + H+ <=> 14,15-EET + NADP+ + H2O (R07048, EC 1.14.14.1). Catalysed by cytochrome P450 family 2 subfamily J: 100699361, 100700165, 100700441, 100700439, 109194408, 100701255, 100701799, 109196840, 100699634, 100699898, 100700978, 109196838.
  14,15-EET => 14,15-DHET. 14,15-EET + H2O <=> 14,15-DHET (R07108, EC 3.3.2.10). Catalysed by soluble epoxide hydrolase / lipid-phosphate phosphatase: ephx2 (100705182).
  Arachidonate => 11,12-EET. Arachidonate + Oxygen + NADPH + H+ <=> 11,12-EET + NADP+ + H2O (R07050, EC 1.14.14.1). Catalysed by cytochrome P450 family 2 subfamily J: 100699361, 100700165, 100700441, 100700439, 109194408, 100701255, 100701799, 109196840, 100699634, 100699898, 100700978, 109196838.
  11,12-EET => 11,12-DHET. 11,12-EET + H2O <=> 11,12-DHET (R07109, EC 3.3.2.10). Catalysed by soluble epoxide hydrolase / lipid-phosphate phosphatase: ephx2.
  Arachidonate => 8,9-EET. Arachidonate + Oxygen + NADPH + H+ <=> 8,9-EET + NADP+ + H2O (R07051, EC 1.14.14.1). Catalysed by cytochrome P450 family 2 subfamily J: 100699361, 100700165, 100700441, 100700439, 109194408, 100701255, 100701799, 109196840, 100699634, 100699898, 100700978, 109196838.
  8,9-EET => 8,9-DHET. 8,9-EET + H2O <=> 8,9-DHET (R07110, EC 3.3.2.10). Catalysed by soluble epoxide hydrolase / lipid-phosphate phosphatase: ephx2.
  Arachidonate => 5,6-EET. Arachidonate + Oxygen + NADPH + H+ <=> 5,6-EET + NADP+ + H2O (R07052, EC 1.14.14.1). Catalysed by cytochrome P450 family 2 subfamily J: 100699361, 100700165, 100700441, 100700439, 109194408, 100701255, 100701799, 109196840, 100699634, 100699898, 100700978, 109196838.
  5,6-EET => 5,6-DHET. 5,6-EET + H2O <=> 5,6-DHET (R07111, EC 3.3.2.10). Catalysed by soluble epoxide hydrolase / lipid-phosphate phosphatase: ephx2.
  Arachidonate => 8(S)-HPETE. Arachidonate + Oxygen <=> 8(S)-HPETE (R07053, EC 1.13.11.-). Catalysed by arachidonate 15-lipoxygenase (second type) / 8-lipoxygenase (S-type): 100712588, 112841657.

Compounds on the reference map, across all species:
Phosphatidylcholine; Arachidonate; Prostaglandin H2; Prostaglandin E2; Prostaglandin F2alpha; Prostaglandin D2; Leukotriene A4; Prostaglandin I2; Leukotriene B4; Leukotriene C4; Thromboxane A2; 20-Hydroxyleukotriene E4; 15-OxoETE; (5Z)-11alpha-Hydroxy-9,15-dioxoprostanoate; (5Z,13E)-11alpha-Hydroxy-9,15-dioxoprost-5,13-dienoate; (15S)-15-Hydroxy-5,8,11-cis-13-trans-eicosatetraenoate; (5Z,13E)-9alpha-Hydroxy-11,15-dioxoprosta-5,13-dienoate; 5(S)-HETE; 8(R)-HPETE; (5Z,13E)-6,9alpha-Epoxy-11alpha-hydroxy-15-oxoprosta-5,13-dienoate; 20-OH-Leukotriene B4; 5(S)-HPETE; 12-Keto-leukotriene B4; 20-COOH-Leukotriene B4; Leukotriene D4; Leukotriene E4; Prostaglandin A2; Prostaglandin B2; Prostaglandin C2; Prostaglandin G2; Prostaglandin J2; Delta-12-Prostaglandin J2; 11-epi-Prostaglandin F2alpha; 15-Keto-prostaglandin F2alpha; 6-Keto-prostaglandin F1alpha; 6-Keto-prostaglandin E1; Thromboxane B2; 11-Dehydro-thromboxane B2; 12(S)-HPETE; 15(S)-HPETE; Lipoxin A4; Lipoxin B4; Leukotriene F4; 9,11,15-Trihydroxy-prosta-5,13-dien-1-oic acid; 15-Deoxy-Delta12,14-PGJ2; 5-OxoETE; 20-HETE; 19(S)-HETE; 5,6-EET; 8,9-EET; 11,12-EET; 14,15-EET; 5,6-DHET; 8,9-DHET; 11,12-DHET; 14,15-DHET; 8(S)-HETE; 12(S)-HETE; 16(R)-HETE; 9(S)-HETE; 11(R)-HETE; 15H-11,12-EETA; 11,12,15-THETA; 2,3-Dinor-8-iso prostaglandin F2alpha; 2,3-Dinor-8-iso prostaglandin F1alpha; 12-OxoETE; Hepoxilin A3; Trioxilin A3; Hepoxilin B3; Trioxilin B3; 12(R)-HPETE; 11H-14,15-EETA; 11,14,15-THETA; 5,6-Epoxytetraene; 11(R)-HPETE; 9(S)-HPETE; 12(R)-HETE; 8(S)-HPETE; 8(R)-HETE

Related pathways:
  Linoleic acid metabolism
